One subsystem of EMBL GEMs Caballeronia telluris, a genome-scale metabolic model of Caballeronia telluris: 14 reactions and 20 genes.
The model file names no subsystems; reactions are grouped by the subsystem or pathway that their identifiers have in BiGG, VMH, KEGG or MetaCyc, so a group may be only a fragment of its pathway.

reaction | equation | compartment | EC | gene rule | PMID
4 hydroxybenzoate NADPHoxygen oxidoreductase  3 hydroxylating | 4-Hydroxybenzoate + H+ + NADPH + O2 → H2O + NADP+ + 3,4-Dihydroxybenzoate | cytosol | 1.14.13.33 | WP_087628642.1 | -
Protocatechuate 3 4 dioxygenase | O2 + 3,4-Dihydroxybenzoate → 2 H+ + Cis,cis-Butadiene-1,2,4-tricarboxylate | cytosol | 1.13.11.3 | WP_087631202.1 and WP_087631203.1 | -
MUCCY kt | H+ + Cis,cis-Butadiene-1,2,4-tricarboxylate → 4-Carboxymuconolactone | cytosol | 5.5.1.2 | WP_087632151.1 | -
4CMLCL kt | H+ + 4-Carboxymuconolactone → CO2 + 5-Oxo-4,5-dihydrofuran-2-acetate | cytosol | 4.1.1.44 | WP_087632153.1 | -
Mucolactone isomerase | Mucolactone ⇌ 5-Oxo-4,5-dihydrofuran-2-acetate | cytosol | 5.3.3.4 | WP_087633440.1 | -
3-oxoadipate enol-lactone hydrolase | H2O + 5-Oxo-4,5-dihydrofuran-2-acetate → H+ + 3-Oxoadipate | cytosol | 3.1.1.24 | WP_087632152.1 | -
3-oxoadipate CoA-transferase | Succinyl-CoA + 3-Oxoadipate → 3-Oxoadipyl-CoA + Succinate | cytosol | 2.8.3.6 | WP_087632148.1 and WP_087632149.1 | -
Benzoate 1,2-dioxygenase | H+ + NADH + O2 + Benzoate → NAD+ + Cis-1,2-Dihydroxycyclohexa-3,5-diene-1-carboxylate | cytosol | 1.14.12.10 | (WP_087631592.1 and WP_087631593.1) or (WP_087631591.1 and WP_087631592.1 and WP_087631593.1) | -
1,2-dihydrodihydroxybenzoate dehydrogenase | NAD+ + Cis-1,2-Dihydroxycyclohexa-3,5-diene-1-carboxylate → CO2 + NADH + Catechol | cytosol | 1.3.1.25 | WP_087631594.1 | -
Catechol 1,2-dioxygenase; | O2 + Catechol → 2 H+ + Cis,cis-Muconate | cytosol | 1.13.11.1 | WP_087631590.1 or WP_087633441.1 | -
Muconate cycloisomerase | H+ + Cis,cis-Muconate ⇌ Mucolactone | cytosol | 5.5.1.1 | WP_087631588.1 | -
Dehydroshikimate dehydratase | 3-Dehydroshikimate → H2O + 3,4-Dihydroxybenzoate | cytosol | 4.2.1.118 | WP_087629110.1 | -
VanillinNAD oxidoreductase | H2O + NAD+ + Vanillin → 2 H+ + NADH + Vanillate | cytosol | 1.2.1.67 | WP_087633174.1 | -
Vanillateoxygen oxidoreductase  demethylating | H+ + NADH + O2 + Vanillate → Formaldehyde + H2O + NAD+ + 3,4-Dihydroxybenzoate | cytosol | 1.14.13.82 | WP_087631072.1 and WP_087633462.1 | -

Subsystem: Aromatic Compounds Degradation, B Ketoadipate pathway